Organism: Chenopodium quinoa
Source: MapMan bin assignment (MapMan store resource 546)

Genes assigned to this bin (3):
- aur62001402-ra
- aur62025613-ra
- aur62043501-ra

MapMan bin: Protein biosynthesis > ribosome biogenesis > rRNA biosynthesis > rRNA processing factor (APUM23)
Identifier: 17.1.1.3
Parent bin: Protein biosynthesis > ribosome biogenesis > rRNA biosynthesis
